Organism: Rattus norvegicus (translated from human by orthology)

Regulation collected from pathway and interaction resources:
1. Pcsk9 (Proprotein convertase subtilisin/kexin type 9) inhibits (majority of sources) or activates [this gene product] [CellTalkDB, Cellinker, DIP, HINT, HPRD, IntAct, KEGG, KEGG-MEDICUS, Lit-BM-17, Reactome, Wang; PMID 18250299, 29209441, 18753623, 19001363, 19224862, 22081141, 24440079, 17435765, 23085658, 25613181]
2. A0A8I6ACI7 activates [this gene product] [CellTalkDB, EMBRACE, Fantom5, HINT, HPMR, HPRD, ICELLNET, IntAct, Lit-BM-17, Ramilowski2015, Reactome, STRING, Wang, connectomeDB2020, iTALK; PMID 11327878, 12036960, 12036962, 15840700, 31677479, 20030366, 24447298, 12]
3. Apob (Apolipoprotein B-100) activates [this gene product] [CellTalkDB, EMBRACE, Fantom5, HPMR, HPRD, ICELLNET, KEGG, KEGG-MEDICUS, Lit-BM-17, Ramilowski2015, Reactome, SIGNOR, STRING, Wang, connectomeDB2020, iTALK; PMID 1132787812031600, 11327878, 12031600, 15840700, 24447298, 12, 11986215]
4. Mylip (E3 ubiquitin-protein ligase MYLIP) inhibits [this gene product] [BioGRID, HINT, KEGG, SIGNOR; PMID 23382078, 26666640, 21685362, 21734303, 32727844, 30896554]
5. Lrpap1 (Alpha-2-macroglobulin receptor-associated protein) acts on [this gene product] [BioGRID, CellTalkDB, Cellinker, EMBRACE, Fantom5, HINT, HPRD, ICELLNET, IntAct, Ramilowski2015, connectomeDB2020, iTALK; PMID 7822276, 16630895, 20030366, 33961781]
6. Pf4 (Platelet factor 4) activates [this gene product] [CellTalkDB, EMBRACE, Fantom5, HPMR, HPRD, Ramilowski2015, STRING, Wang, connectomeDB2020, iTALK; PMID 1198621511986210, 11986215]
7. A0A8I6AP81 acts on [this gene product] [CellTalkDB, Reactome; PMID 32196115]
8. A6IB96 acts on [this gene product] [CellTalkDB; PMID 32103204]
9. Actr2 (Actin-related protein 2) acts on [this gene product] [CellTalkDB, Reactome; PMID 32196115]
10. Apoa1 (Apolipoprotein A-I) acts on [this gene product] [CellTalkDB, Reactome; PMID 16150825]
11. Apoa2 (Apolipoprotein A-II) acts on [this gene product] [CellTalkDB, Reactome; PMID 32196115]
12. Apoa4 (Apolipoprotein A-IV) acts on [this gene product] [CellTalkDB, Reactome; PMID 32196115]
13. Apoc2 (Apolipoprotein C-II) acts on [this gene product] [CellTalkDB, Reactome; PMID 32196115]
14. Apoc3 inhibits [this gene product] [CellTalkDB, Reactome, Wang; PMID 27400128]
15. Avp (Vasopressin-neurophysin 2-copeptin) acts on [this gene product] [CellTalkDB, Reactome; PMID 32196115]
16. Egf acts on [this gene product] [CellTalkDB, Reactome; PMID 32196115]
17. F8 acts on [this gene product] [CellTalkDB, EMBRACE, Fantom5, Ramilowski2015, STRING, connectomeDB2020, iTALK; PMID 15840700]
18. Hspa8 (Heat shock cognate 71 kDa protein) acts on [this gene product] [CellTalkDB, Reactome; PMID 32196115]
19. Tf acts on [this gene product] [CellTalkDB, Reactome; PMID 32196115]
20. Vcan acts on [this gene product] [Cellinker; PMID 16045811]
21. Wnt5a acts on [this gene product] [CellTalkDB, Reactome; PMID 32196115]
22. Signalling regulators without a cited paper, each activates [this gene product]: A0A8I6A5V4, Hsd11b1, Lipc, Osm, Srebf1, Srebf2, Txlng [Wang]
23. Signalling regulators without a cited paper, each inhibits [this gene product]: Abca1 [Wang]
24. Signalling regulators without a cited paper, each acts on [this gene product]: Rps27a, Uba52l1, Ubb, Ubc [Reactome]
25. Srebf2 induces transcription of [this gene product] [ARACNe-GTEx, DoRothEA-A, ENCODE-proximal, ExTRI, GEREDB, JASPAR, NTNU.Curated, ReMap, SIGNOR, TFactS, TRRUST, DoRothEA confidence A; PMID 10455139, 11149418, 11234460, 12149270, 12177166, 15358760, 15486308, 16697011, 17448444, 18413311, 19808779, 20855588, 20936497, 21123766, 22153697, 22593575, 24770487]
26. Sp1 (Transcription factor Sp1) induces transcription of [this gene product] [DoRothEA-A, ExTRI, HTRI, HTRIdb, NTNU.Curated, ReMap, TFactS, TRRD, TRRUST, DoRothEA confidence A; PMID 10224053, 10841543, 10894816, 11250935, 11792717, 14568562, 14998783, 16303770, 16449644, 16647292, 24358207, 7597088, 7627719, 7836375, 9271397, 9610768]
27. Srebf1 (Sterol regulatory element-binding protein 1) induces transcription of [this gene product] [ENCODE-proximal, ExTRI, JASPAR, NTNU.Curated, ReMap, TFactS, TRRUST, DoRothEA confidence A; PMID 10224053, 12180145, 14998783, 16153721, 22153697, 7597088, 8402897, 8636148, 9651391]
28. Cebpb (CCAAT/enhancer-binding protein beta) induces transcription of [this gene product] [ExTRI, HTRI, HTRIdb, NTNU.Curated, DoRothEA confidence D; PMID 12235180, 12947119, 16563127, 19804198]
29. Egr1 induces transcription of [this gene product] [DoRothEA-A, ExTRI, HTRI, HTRIdb, NTNU.Curated, PAZAR, TRRUST, DoRothEA confidence A; PMID 12235180, 12947119, 16563127]
30. A0A8I5ZJF5 represses transcription of [this gene product] [ExTRI, NTNU.Curated, TRRUST, DoRothEA confidence D; PMID 16303770, 18056793]
31. Ppara (Peroxisome proliferator-activated receptor alpha) induces transcription of [this gene product] [GEREDB, NTNU.Curated; PMID 18852694, 22593575]
32. Yy1 represses transcription of [this gene product] [DoRothEA-A, ExTRI, HTRI, HTRIdb, NTNU.Curated, ReMap, TFactS, TRRUST, DoRothEA confidence A; PMID 10224053, 10318878]
33. Zbtb17 induces transcription of [this gene product] [ExTRI, NTNU.Curated; PMID 11545736, 14704274]
34. A0A0G2JSI8 regulates transcription of [this gene product] [HTRIdb; PMID 20610535]
35. A0A8I5ZW83 represses transcription of [this gene product] [NTNU.Curated; PMID 18056793]
36. A6I0N3 represses transcription of [this gene product] [ExTRI, NTNU.Curated; PMID 18056793]
37. Atf3 (Cyclic AMP-dependent transcription factor ATF-3) represses transcription of [this gene product] [DoRothEA-A, ExTRI, HTRI, HTRIdb, ReMap, TRRUST, DoRothEA confidence A; PMID 21294679]
38. Bmal1 induces transcription of [this gene product] [ExTRI, NTNU.Curated; PMID 22913986]
39. Creb1 (Cyclic AMP-responsive element-binding protein 1) induces transcription of [this gene product] [ExTRI, NTNU.Curated, ReMap, DoRothEA confidence D; PMID 12235180]
40. Crebbp induces transcription of [this gene product] [TFactS; PMID 9651391]
41. Esr2 induces transcription of [this gene product] [ExTRI, NTNU.Curated; PMID 14568562]
42. Foxp3 regulates transcription of [this gene product] [HTRIdb; PMID 20554955]
43. Hes1 (Transcription factor HES-1) induces transcription of [this gene product] [ExTRI, NTNU.Curated; PMID 22913986]
44. Hes6 induces transcription of [this gene product] [ExTRI, NTNU.Curated; PMID 22913986]
45. Hnf4a induces transcription of [this gene product] [PAZAR, SIGNOR, TRRUST, DoRothEA confidence A; PMID 21123766]
46. Ikzf1 induces transcription of [this gene product] [ExTRI, NTNU.Curated; PMID 18483254]
47. Nfya induces transcription of [this gene product] [ExTRI, NTNU.Curated, ReMap, DoRothEA confidence D; PMID 7665553]
48. Ppargc1a represses transcription of [this gene product] [TFactS; PMID 19322023]
49. Rxra induces transcription of [this gene product] [ExTRI, NTNU.Curated, ReMap, DoRothEA confidence D; PMID 16920108]
50. Sp3 induces transcription of [this gene product] [ExTRI, NTNU.Curated; PMID 14998783]
51. Binding partners, no direction known: Apoh [DIP, HINT, IntAct; PMID 20223219]; Dab1 [ELM, HINT, HPRD, Lit-BM-17; PMID 9837937, 10827173, 10380922]; Hspa5 [BioGRID, HPRD; PMID 10906332, 16257961]; Ldlrap1 [HPRD, KEGG, Wang; PMID 12221107, 12746448]

Target: Ldlr
Identifier: A0A8I5ZRX1